Pyridoxal 5'-phosphate biosynthesis in Sulfoacidibacillus thermotolerans

Class: Cofactor biosynthesis. Proteins placed by automatic annotation (unreviewed entries).

Member: pyridoxal 5'-phosphate synthase (glutamine hydrolyzing) (EC 4.3.3.6). Genes: pdxS (BM613_13325, A0A2U3D2Y8)
  aldehydo-D-ribose 5-phosphate + D-glyceraldehyde 3-phosphate + L-glutamine = pyridoxal 5'-phosphate + L-glutamate + phosphate + 3 H2O + H(+) [RHEA:31507]
Member: pyridoxal 5'-phosphate synthase (glutamine hydrolyzing) (EC 4.3.3.6); glutaminase (EC 3.5.1.2). Genes: pdxT (BM613_13330, A0A2U3D2X2)
  aldehydo-D-ribose 5-phosphate + D-glyceraldehyde 3-phosphate + L-glutamine = pyridoxal 5'-phosphate + L-glutamate + phosphate + 3 H2O + H(+) [RHEA:31507]
  L-glutamine + H2O = L-glutamate + NH4(+) [RHEA:15889]
